Fatty acid biosynthesis in Duganella aquatilis

Class: Lipid metabolism. Proteins placed by automatic annotation (unreviewed entries).

Member: enoyl-[acyl-carrier-protein] reductase (NADH) (EC 1.3.1.9). Genes: fabI (GJ698_01725, A0A844D6I7), fabI (GJ698_28580, A0A844D7C7)
  a 2,3-saturated acyl-[ACP] + NAD(+) = a (2E)-enoyl-[ACP] + NADH + H(+) [RHEA:10240]
Member: beta-ketoacyl-[acyl-carrier-protein] synthase III (EC 2.3.1.180). Genes: fabH (GJ698_08855, A0A844CV10)
  malonyl-[ACP] + acetyl-CoA + H(+) = 3-oxobutanoyl-[ACP] + CO2 + CoA [RHEA:12080]
Member: 3-oxoacyl-[acyl-carrier-protein] reductase (EC 1.1.1.100). Genes: fabG (GJ698_08845, A0A844CZQ7)
  a (3R)-hydroxyacyl-[ACP] + NADP(+) = a 3-oxoacyl-[ACP] + NADPH + H(+) [RHEA:17397]
Member: beta-ketoacyl-[acyl-carrier-protein] synthase I (EC 2.3.1.41); beta-ketoacyl-[acyl-carrier-protein] synthase II (EC 2.3.1.179). Genes: fabF (GJ698_08835, A0A844DA20)
  a fatty acyl-[ACP] + malonyl-[ACP] + H(+) = a 3-oxoacyl-[ACP] + holo-[ACP] + CO2 [RHEA:22836]
  (9Z)-hexadecenoyl-[ACP] + malonyl-[ACP] + H(+) = 3-oxo-(11Z)-octadecenoyl-[ACP] + holo-[ACP] + CO2 [RHEA:55040]
Other members. Genes: acpP (GJ698_08840, A0A844D9D1), GJ698_13765 (A0A844DC87)
